A KEGG organism pathway
Organism: Cutibacterium modestum (Prokaryotes > Bacteria > Actinomycetota > Cutibacterium)
Genes are placed on KEGG's reference pathway by orthology. The organism may not use every step.

Reaction sequence 1
1. Pyruvate + Thiamin diphosphate => 2-(alpha-Hydroxyethyl)thiamine diphosphate. Pyruvate + Thiamin diphosphate <=> 2-(alpha-Hydroxyethyl)thiamine diphosphate + CO2 (R00014, EC 1.2.4.1). Catalysed by pyruvate dehydrogenase E1 component: BCB70_01505.
2. 2-(alpha-Hydroxyethyl)thiamine diphosphate + Enzyme N6-(lipoyl)lysine <=> [Dihydrolipoyllysine-residue acetyltransferase] S-acetyldihydrolipoyllysine + Thiamin diphosphate (R03270, EC 1.2.4.1). Catalysed by pyruvate dehydrogenase E1 component: BCB70_01505.
3. [Dihydrolipoyllysine-residue acetyltransferase] S-acetyldihydrolipoyllysine <=> Acetyl-CoA + Enzyme N6-(dihydrolipoyl)lysine. Acetyl-CoA + Enzyme N6-(dihydrolipoyl)lysine <=> CoA + [Dihydrolipoyllysine-residue acetyltransferase] S-acetyldihydrolipoyllysine (R02569, EC 2.3.1.12). Catalysed by pyruvate dehydrogenase E2 component (dihydrolipoyllysine-residue acetyltransferase): BCB70_00045.
* Alternative to steps 1-3: Pyruvate => Acetyl-CoA. Pyruvate + CoA + NAD+ <=> Acetyl-CoA + CO2 + NADH + H+ (R00209, EC 1.2.1.104). Catalysed by pyruvate dehydrogenase E1 component: BCB70_01505; dihydrolipoyl dehydrogenase: BCB70_02745; pyruvate dehydrogenase E2 component (dihydrolipoyllysine-residue acetyltransferase): BCB70_00045. Alternatively: 2 Reduced ferredoxin + Acetyl-CoA + CO2 + 2 H+ <=> 2 Oxidized ferredoxin + Pyruvate + CoA (R01196, EC 1.2.7.1, 1.2.7.11). Catalysed by 2-oxoglutarate/2-oxoacid ferredoxin oxidoreductase subunit alpha: BCB70_08885; 2-oxoglutarate/2-oxoacid ferredoxin oxidoreductase subunit beta: BCB70_08880; pyruvate-ferredoxin/flavodoxin oxidoreductase: BCB70_05805. Alternatively: Pyruvate + CoA + Oxidized flavodoxin <=> Acetyl-CoA + CO2 + Reduced flavodoxin (R10866, EC 1.2.8.1). Catalysed by pyruvate-ferredoxin/flavodoxin oxidoreductase: BCB70_05805.
4. Enzyme N6-(dihydrolipoyl)lysine <=> Enzyme N6-(lipoyl)lysine. Enzyme N6-(dihydrolipoyl)lysine + NAD+ <=> Enzyme N6-(lipoyl)lysine + NADH + H+ (R07618, EC 1.8.1.4). Catalysed by dihydrolipoyl dehydrogenase: BCB70_02745.

Further reactions
* Pyruvate <=> Phosphoenolpyruvate. ATP + Pyruvate + Orthophosphate <=> AMP + Phosphoenolpyruvate + Diphosphate (R00206, EC 2.7.9.1). Catalysed by pyruvate, orthophosphate dikinase: BCB70_08205.
* Oxaloacetate <=> (S)-Malate. (S)-Malate + NAD+ <=> Oxaloacetate + NADH + H+ (R00342, EC 1.1.1.37). Catalysed by malate dehydrogenase: BCB70_09675.
* Phosphoenolpyruvate => Pyruvate. ATP + Pyruvate <=> ADP + Phosphoenolpyruvate (R00200, EC 2.7.1.40). Catalysed by pyruvate kinase: BCB70_00440.
* (S)-Malate <=> Pyruvate. (S)-Malate + NAD+ <=> Pyruvate + CO2 + NADH + H+ (R00214, EC 1.1.1.38). Catalysed by malate dehydrogenase (oxaloacetate-decarboxylating): BCB70_00915.
* Pyruvate => Acetate. Pyruvate + Ubiquinone + H2O <=> Acetate + Ubiquinol + CO2 (R03145, EC 1.2.5.1). Catalysed by pyruvate dehydrogenase (quinone): BCB70_11080.
* Acetate <=> Acetyl-CoA. Succinyl-CoA + Acetate <=> Acetyl-CoA + Succinate (R10343, EC 2.8.3.18). Catalysed by succinyl-CoA:acetate CoA-transferase: BCB70_08155.
* Acetyl-CoA => Malonyl-CoA. ATP + Acetyl-CoA + HCO3- <=> ADP + Orthophosphate + Malonyl-CoA (R00742, EC 6.4.1.2). Catalysed by acetyl-CoA/propionyl-CoA/long-chain acyl-CoA carboxylase, biotin carboxylase, biotin carboxyl carrier protein: BCB70_09795.
* Acetyl-CoA => alpha-Isopropylmalate. alpha-Isopropylmalate + CoA <=> Acetyl-CoA + 3-Methyl-2-oxobutanoic acid + H2O (R01213, EC 2.3.3.13). Catalysed by 2-isopropylmalate synthase: BCB70_01205.
* (R)-Lactate => Pyruvate. (R)-Lactate + Acceptor <=> Pyruvate + Reduced acceptor (R00297, EC 1.1.99.6). Catalysed by D-lactate dehydrogenase: BCB70_00495.
* Phosphoenolpyruvate => Pyruvate. Nucleoside triphosphate + Pyruvate <=> NDP + Phosphoenolpyruvate (R02320, EC 2.7.1.40). Catalysed by pyruvate kinase: BCB70_00440.
* Oxaloacetate <=> Phosphoenolpyruvate. Diphosphate + Oxaloacetate <=> Orthophosphate + Phosphoenolpyruvate + CO2 (R00346, EC 4.1.1.38). Catalysed by phosphoenolpyruvate carboxykinase (diphosphate): BCB70_06670.
* Oxaloacetate => Pyruvate. Oxaloacetate + 2 Sodium cation <=> Pyruvate + CO2 + 2 Sodium cation (R12212, EC 7.2.4.2). Catalysed by carboxybiotin decarboxylase: BCB70_10690.
* (S)-Malate <=> Fumarate. (S)-Malate <=> Fumarate + H2O (R01082, EC 4.2.1.2). Catalysed by fumarate hydratase, class II: BCB70_06880.
* (S)-Lactate <=> Pyruvate. (S)-Lactate + NAD+ <=> Pyruvate + NADH + H+ (R00703, EC 1.1.1.27). Catalysed by L-lactate dehydrogenase: BCB70_00910, BCB70_06550, BCB70_08655.
* Ethanol <=> Acetaldehyde. Ethanol + NADP+ <=> Acetaldehyde + NADPH + H+ (R00746, EC 1.1.1.2). Catalysed by alcohol dehydrogenase (NADP+): BCB70_01970.
* (R)-S-Lactoylglutathione => (R)-Lactate. (R)-S-Lactoylglutathione + H2O <=> Glutathione + (R)-Lactate (R01736, EC 3.1.2.6). Catalysed by hydroxyacylglutathione hydrolase: BCB70_02430.

This pathway is Pyruvate metabolism - Cutibacterium modestum.
KEGG pathway prl00620
Class: Metabolism > Carbohydrate metabolism

Modules complete in this genome
* Pyruvate oxidation, pyruvate => acetyl-CoA (M00307)
